Cell cycle - Caulobacter - Parvibaculum lavamentivorans
KEGG pathway pla04112
Organism: Parvibaculum lavamentivorans (Prokaryotes > Bacteria > Alphaproteobacteria > Parvibaculum)
Genes are placed on KEGG's reference pathway by orthology. The organism may not use every step.
Class: Cellular Processes > Cell growth and death

[Interactions and regulation (reference wiring, genes placed by orthology)]
- Plav_1054 [aspartyl protease family protein] activates Plav_0458 [podJ].
- Plav_0458 [podJ] binds Plav_0956 [pleC]/Plav_1062 [pleC].
- Plav_0956 [pleC]/Plav_1062 [pleC] activates Plav_2815 [pleD] by phosphorylation.
- Plav_0956 [pleC]/Plav_1062 [pleC] inhibits Plav_2814 [divK] by dephosphorylation.
- Plav_2814 [divK] inhibits Plav_2576 [cckA].
- Plav_2576 [cckA] activates Plav_2173 [chpT] by phosphorylation.
- Plav_2173 [chpT] activates Plav_2174 [ctrA] by phosphorylation.
- Plav_2173 [chpT] inhibits Plav_1998 [cpdR] by phosphorylation.
- Plav_2174 [ctrA] induces expression of Plav_2814 [divK], Plav_2651 [hfaB], Plav_2425 [ftsQ], Plav_2427 [ftsZ], Plav_2426 [ftsA], Plav_2420 [ftsW], Plav_2421 [murG], Plav_0702 [ccrM], Plav_0077 [flp]/Plav_0230 [flp]/Plav_1734 [flp], Plav_2815 [pleD], Plav_3254 [dgcB] and Plav_2094 [rcdA].
- Plav_2174 [ctrA] represses expression of Plav_0458 [podJ].
- Plav_0003 [dnaA] induces expression of Plav_0400 [gcrA], Plav_0458 [podJ] and Plav_3475 [dnaB].
- Plav_0400 [gcrA] induces expression of Plav_2174 [ctrA], Plav_0458 [podJ] and Plav_0956 [pleC]/Plav_1062 [pleC].
- Plav_0400 [gcrA] represses expression of Plav_3475 [dnaB].
- Plav_3230 [lon] inhibits Plav_0702 [ccrM].
- The complex of Plav_0006 [clpP]/Plav_3232 [clpP] + Plav_3231 [clpX] inhibits Plav_2174 [ctrA].
- The complex of Plav_0006 [clpP]/Plav_3232 [clpP] + Plav_3231 [clpX] inhibits Plav_1998 [cpdR].

[Genes]
- Plav_3230: ATP-dependent protease La [K01338; EC 3.4.21.53]
- Plav_0006: Endopeptidase Clp [K01358; EC 3.4.21.92]
- Plav_3232: Endopeptidase Clp [K01358; EC 3.4.21.92]
- Plav_0003: chromosomal replication initiator protein DnaA [K02313]
- Plav_3475: replicative DNA helicase [K02314; EC 5.6.2.3]
- Plav_2815: response regulator receiver modulated diguanylate cyclase [K02488; EC 2.7.7.65]
- Plav_2421: UDP-N-acetylglucosamine--N-acetylmuramyl-(pentapeptide) pyrophosphoryl-undecaprenol N-acetylglucosamine transferase [K02563; EC 2.4.1.227]
- Plav_0077: Flp/Fap pilin component [K02651]
- Plav_0230: Flp/Fap pilin component [K02651]
- Plav_1734: Flp/Fap pilin component [K02651]
- Plav_2427: cell division protein FtsZ [K03531]
- Plav_3231: ATP-dependent Clp protease, ATP-binding subunit ClpX [K03544]
- Plav_2420: cell division protein FtsW [K03588; EC 2.4.99.28]
- Plav_2425: Polypeptide-transport-associated domain protein FtsQ-type [K03589]
- Plav_2426: cell division protein FtsA [K03590]
- Plav_1054: aspartyl protease family protein [K06985]
- Plav_0956: PAS/PAC sensor signal transduction histidine kinase [K07716; EC 2.7.13.3]
- Plav_1062: integral membrane sensor signal transduction histidine kinase [K07716; EC 2.7.13.3]
- Plav_2814: response regulator receiver protein [K11443]
- Plav_3189: putative membrane-associated zinc metalloprotease [K11749; EC 3.4.24.-]
- Plav_0702: DNA methylase N-4/N-6 domain protein [K13581; EC 2.1.1.72]
- Plav_0458: localization factor PodJL [K13582]
- Plav_0400: GcrA cell cycle regulator [K13583]
- Plav_2174: two component transcriptional regulator, winged helix family [K13584]
- Plav_2651: holdfast attachment protein HfaB [K13586]
- Plav_2576: multi-sensor hybrid histidine kinase [K13587; EC 2.7.13.3]
- Plav_2173: conserved hypothetical protein [K13588]
- Plav_1998: response regulator receiver protein [K13589]
- Plav_3254: diguanylate cyclase [K13590; EC 2.7.7.65]
- Plav_2094: regulator of CtrA degradation [K13592]
- Plav_0268: cyclic-di-GMP phosphodiesterase, flagellum assembly factor TipF [K13593]
